Glutathione biosynthesis in Ehrlichia muris AS145

Class: Sulfur metabolism. Proteins placed by automatic annotation (unreviewed entries).

Sub-pathway: glutathione from L-cysteine and L-glutamate
Step 2 of 2: glutathione synthase (EC 6.3.2.3). Genes: gshB (EMUR_03510, V9R820)
  gamma-L-glutamyl-L-cysteine + glycine + ATP = glutathione + ADP + phosphate + H(+) [RHEA:13557]
